Galactose metabolism in Fasciola hepatica

Class: Carbohydrate metabolism. Proteins placed by automatic annotation (unreviewed entries).

Member: aldose 1-epimerase (EC 5.1.3.3). Genes: D915_007208 (A0A2H1C6C3)
  alpha-D-glucose = beta-D-glucose [RHEA:10264]
  alpha-D-galactose = beta-D-galactose [RHEA:28675]
Member: UDP-glucose 4-epimerase (EC 5.1.3.2); UDP-N-acetylglucosamine 4-epimerase (EC 5.1.3.7). Genes: GALE (A0A3G0ZAV7), D915_003197 (A0A4E0RG97), D915_007235 (A0A4E0RLQ6)
  UDP-alpha-D-glucose = UDP-alpha-D-galactose [RHEA:22168]
  UDP-N-acetyl-alpha-D-glucosamine = UDP-N-acetyl-alpha-D-galactosamine [RHEA:20517]
